Pentose and glucuronate interconversions - Actinomadura welshii
KEGG pathway aws00040
Organism: Actinomadura welshii (Prokaryotes > Bacteria > Actinomycetota > Actinomadura)
Genes are placed on KEGG's reference pathway by orthology. The organism may not use every step.
Class: Metabolism > Carbohydrate metabolism

Reactions:
  UDP-glucose <=> UDP-glucuronate. UDP-glucose + H2O + 2 NAD+ <=> UDP-glucuronate + 2 NADH + 2 H+ (R00286, EC 1.1.1.22). Catalysed by UDPglucose 6-dehydrogenase: ACN3XK_03370, ACN3XK_03615, ACN3XK_54320, ACN3XK_55700, ACN3XK_73110.
  Xylitol <=> D-Xylulose. Xylitol + NAD+ <=> D-Xylulose + NADH + H+ (R01896, EC 1.1.1.14). Catalysed by L-iditol 2-dehydrogenase: ACN3XK_28205, ACN3XK_28450.
  D-Xylulose <=> D-Xylulose 5-phosphate. ATP + D-Xylulose <=> ADP + D-Xylulose 5-phosphate (R01639, EC 2.7.1.17). Catalysed by xylulokinase: xylB (ACN3XK_27640), xylB (ACN3XK_28025).
  D-Glucose 1-phosphate => UDP-glucose. UTP + D-Glucose 1-phosphate <=> Diphosphate + UDP-glucose (R00289, EC 2.7.7.9). Catalysed by UTP--glucose-1-phosphate uridylyltransferase: galU (ACN3XK_53375), galU (ACN3XK_54615).
  L-Xylulose <=> L-Xylulose 1-phosphate. ATP + L-Xylulose <=> ADP + L-Xylulose 1-phosphate (R01902, EC 2.7.1.5). Catalysed by rhamnulokinase: ACN3XK_24830, ACN3XK_25265.
  L-Xylulose <=> L-Lyxose (R01906, EC 5.3.1.-). Catalysed by L-rhamnose isomerase / sugar isomerase: rhaI (ACN3XK_24780), rhaI (ACN3XK_25215).
  2,5-Dioxopentanoate => 2-Oxoglutarate. 2,5-Dioxopentanoate + NADP+ + H2O <=> 2-Oxoglutarate + NADPH + H+ (R00264, EC 1.2.1.26). Catalysed by 2,5-dioxopentanoate dehydrogenase: ACN3XK_16160, ACN3XK_16720.
  D-Xylose <=> D-Xylulose (R01432, EC 5.3.1.5). Catalysed by xylose isomerase: xylA (ACN3XK_27635), xylA (ACN3XK_28020).
  Pectate => 4-(4-Deoxy-alpha-D-gluc-4-enuronosyl)-D-galacturonate. Pectate <=> 4-(4-Deoxy-alpha-D-gluc-4-enuronosyl)-D-galacturonate + Pectate (R02361, EC 4.2.2.2). Catalysed by pectate lyase: ACN3XK_15485, ACN3XK_15580.
  D-Ribulose 5-phosphate <=> D-Xylulose 5-phosphate (R01529, EC 5.1.3.1). Catalysed by ribulose-phosphate 3-epimerase: rpe (ACN3XK_38925), rpe (ACN3XK_40695).
  D-Ribulose <=> D-Ribulose 5-phosphate. ATP + D-Ribulose <=> ADP + D-Ribulose 5-phosphate (R01526, EC 2.7.1.16). Catalysed by L-ribulokinase: araB (ACN3XK_16465), araB (ACN3XK_17085).
  D-Ribulose 1-phosphate <=> Glycerone phosphate + Glycolaldehyde (R12696, EC 4.1.2.17). Catalysed by L-fuculose-phosphate aldolase: ACN3XK_21145, ACN3XK_23310.
  L-Arabinose <=> L-Ribulose (R01761, EC 5.3.1.4). Catalysed by L-arabinose isomerase: araA (ACN3XK_16460), araA (ACN3XK_17080), ACN3XK_24765, ACN3XK_25200.
  L-Ribulose <=> L-Ribulose 5-phosphate. ATP + L-Ribulose <=> ADP + L-Ribulose 5-phosphate (R02439, EC 2.7.1.16). Catalysed by L-ribulokinase: araB.
  L-Ribulose 5-phosphate <=> D-Xylulose 5-phosphate (R05850, EC 5.1.3.4). Catalysed by L-ribulose-5-phosphate 4-epimerase: ACN3XK_16455, ACN3XK_17075, ACN3XK_56195.
